One subsystem of EMBL GEMs Chryseobacterium piscicola DSM 21068, a genome-scale metabolic model of Chryseobacterium piscicola DSM 21068: 5 reactions and 10 genes.
The model file names no subsystems; reactions are grouped by the subsystem or pathway that their identifiers have in BiGG, VMH, KEGG or MetaCyc, so a group may be only a fragment of its pathway.

reaction | equation | compartment | EC | gene rule | PMID
Calcium transport via ABC system | ATP [cytosol] + H2O [cytosol] + Calcium [extracellular space] → ADP [cytosol] + Calcium [cytosol] + H+ [cytosol] + Phosphate [cytosol] | several | 3.6.3.8 | WP_076450962.1 | -
Glucose dehydrogenase (ubiquinone-8 as acceptor) (periplasm) | Ubiquinone-8 [cytosol] + D-Glucose [periplasm] + H2O [periplasm] → Ubiquinol-8 [cytosol] + D-Gluconate [periplasm] + H+ [periplasm] | several | - | WP_076449045.1 | -
L-Lactate dehydrogenase (ubiquinone) | L-Lactate + Ubiquinone-8 → Pyruvate + Ubiquinol-8 | cytosol | 1.1.2.3 | WP_076450000.1 | -
L-Lactate dehydrogenase (menaquinone) | L-Lactate + Menaquinone 8 → Menaquinol 8 + Pyruvate | cytosol | 1.1.2.3 | WP_076450000.1 | -
Thioredoxin reductase (NADPH) | H+ + NADPH + Oxidized thioredoxin → NADP+ + Reduced thioredoxin | cytosol | 1.8.1.9 | WP_076450802.1 or WP_076450920.1 or WP_076451523.1 or WP_076451606.1 or WP_076452036.1 or (WP_076450703.1 and WP_076450802.1) or (WP_076450802.1 and WP_076450920.1) or (WP_076450802.1 and WP_076452533.1) | -

Genes: WP_076450962.1, WP_076449045.1, WP_076450000.1, WP_076450802.1, WP_076450920.1, WP_076451523.1, WP_076451606.1, WP_076452036.1, WP_076450703.1, WP_076452533.1

Subsystem: Oxidative Phosphorylation